Pyrimidine biosynthesis in Granulicella tundricola MP5ACTX9

Genome GCF_000178975.2 (Acidobacteriota); 9 of 10 orthologous groups present.

- PyrB, Asparta (COG0540; Hte carbamoyltransferase, catalytic subunit): ACIX9_RS17455 (WP_013581818.1, 318 aa)
- AllB, Dihydroorotase (COG0044; EC 3.5.2.3): ACIX9_RS01280 (WP_041596875.1, 470 aa), ACIX9_RS14320 (WP_013581207.1, 450 aa), ACIX9_RS17460 (WP_013581819.1, 433 aa)
- PyrD, Dihydroorotate dehydrogenase (COG0167; EC 1.3.5.2): ACIX9_RS01295 (WP_013578665.1, 489 aa), ACIX9_RS05985 (WP_013579581.1, 317 aa)
- PyrE, Orotate phosphoribosyltransferase (COG0461; EC 2.4.2.10): ACIX9_RS06315 (WP_013579648.1, 219 aa)
- PyrF, Orotidine-5'-phosphate decarboxylase (COG0284; EC 4.1.1.23): ACIX9_RS10945 (WP_013580553.1, 237 aa)
- Adk, Adenylate kinase (COG0563; EC 2.7.4.3): ACIX9_RS14640 (WP_232298869.1, 247 aa)
- PyrH, Uridylate kinase (COG0528; EC 2.7.4.22): ACIX9_RS03855 (WP_013579163.1, 234 aa)
- Ndk, Nucleoside diphosphate kinase (COG0105; EC 2.7.4.6): ACIX9_RS16080 (WP_013581549.1, 138 aa)
- PyrG, CTP synthase (UTP-ammonia lyase) (COG0504; EC 6.3.4.2): ACIX9_RS01225 (WP_013578651.1, 554 aa)
Not found in this genome: PyrC (COG0418)
